RNA biosynthesis > transcriptional regulation > C2C2 transcription factor superfamily > GATA trancription factor families
Prasinoderma coloniale, MapMan bin assignment (PLAZA 5.0)

Identifier: 15.5.1.3
Parent bin: RNA biosynthesis > transcriptional regulation > C2C2 transcription factor superfamily
Child terms with annotated genes: RNA biosynthesis > transcriptional regulation > C2C2 transcription factor superfamily > GATA trancription factor families > transcription factor (A/B-GATA) (2)

RNA biosynthesis > transcriptional regulation > C2C2 transcription factor superfamily > GATA trancription factor families > transcription factor (A/B-GATA) (2):
PRCOL_00000076, PRCOL_00003873
